S-adenosyl-L-methionine biosynthesis in Xenopus tropicalis

Class: Amino-acid biosynthesis. Proteins placed by automatic annotation (unreviewed entries).

Sub-pathway: S-adenosyl-L-methionine from L-methionine
Step 1 of 1: methionine adenosyltransferase (EC 2.5.1.6). Genes: mat1a (A9JTV0), mat2a (TEgg043h19.1-001, Q66KL3), mat2a (Q6P1T2)
  L-methionine + ATP + H2O = S-adenosyl-L-methionine + phosphate + diphosphate [RHEA:21080]

Not placed at a step:
Other members. Genes: mat1a (A0A8J0Q7R7), mat2a (A0A8J0QKB2)
